urate conversion to allantoin I

Organism: Manihot esculenta
Source: CassavaCyc enzyme list, placed on PMN pathways by enzyme name (computationally predicted pathway/genome database)

Identifier: PWY-5691
Pathway class: Urate Degradation
Linked pathways: (S)-(+)-allantoin -> Allantoin Degradation
Evidence in the reference record: computational, experimental
References: PMID 1998721

Summary (from the reference record of this pathway):
The purine degradation pathway plays an important role in nitrogen metabolism in most organisms. The final product of de novo purine biosynthesis, IMP, is degraded through sequential enzymatic steps into urate, which contains a high level of nitrogen [PMID 11891236] (see purine nucleotides degradation I (plants)). In most organisms, including some bacteria, plants, and certain animals, urate is metabolized via a common pathway, producing the stereospecific form (S)-(+)-allantoin as the final product [PMID 16317038]. Some organisms that are not able to degrade urate include humans, apes, birds and reptiles [PMID 16462750]. It has previously been thought that allantoin is formed from urate in a single step, catalyzed by sepiapterin reductase. However, it is now established that the process involves three different enzymes [PMID 16462750]. In the first step of the pathway factor-independent urate hydroxylase catalyzes the conversion of urate to 5-hydroxyisourate. 5-hydroxyisourate is relatively unstable, and indeed decomposes in vitro to yield allantoin. However, this spontaneous reaction is unlikely to be physiologically relevant, because spontaneous decomposition yields racemic allantoin, while organisms contain mostly the (S)-(+)-allantoin enantiomer. An enzyme that catalyzes the hydrolysis of the N1-C6 bond of 5-hydroxyisourate, forming 2-oxo-4-hydroxy-4-carboxy-5-ureidoimidazoline, has been discovered and isolated from Glycine max [PMID 10567345]. An enzyme that catalyzes the decarboxylation of 2-oxo-4-hydroxy-4-carboxy-5-ureidoimidazoline to (S)-(+)-allantoin was first discovered in mouse [PMID 16462750] and later purified from Arabidopsis thaliana col[PMID 20167108, 20511299] and Bacillus subtilis [PMID 17567580]. This pathway is part of various metaboilc processes, including both degradative pathways, such as the degradation of purines to glyoxylate and urea or ammonia, and biosynthetic pathways, such as the plant biosynthesis of ureides, which is part of the mechanism used by tropical legumes to trasport the nitrogen fixed by their bacterial symbionts in the root nodules to the rest of the plant (see ureide biosynthesis).

Reaction steps:
1. urate + dioxygen + H2O => (S)-5-hydroxyisourate + hydrogen peroxide (EC 1.7.3.3; URATE-OXIDASE-RXN)
   enzyme: urate hydroxylase, encoded by Manes.10G059900
2. (S)-5-hydroxyisourate + H2O => (S)-2-oxo-4-hydroxy-4-carboxy-5-ureidoimidazoline + H+ (EC 3.5.2.17; 3.5.2.17-RXN)
   enzyme: 5-hydroxyisourate hydrolase, encoded by Manes.08G055700
3. H+ + (S)-2-oxo-4-hydroxy-4-carboxy-5-ureidoimidazoline => (S)-(+)-allantoin + CO2 (EC 4.1.1.97; RXN-6201)
   enzyme: 5-hydroxy-2-oxo-4-ureido-2,5-dihydro-1H imidazole-5-carboxylate decarboxylase, encoded by Manes.08G055700

Genes (2): Manes.10G059900, Manes.08G055700
